AMP biosynthesis via de novo pathway in Methylobacterium symbioticum

Class: Purine metabolism. Proteins placed by automatic annotation (unreviewed entries).

Sub-pathway: AMP from IMP
Step 1 of 2: adenylosuccinate synthase (EC 6.3.4.4). Genes: purA (MET9862_01157, A0A509E8R7)
  IMP + L-aspartate + GTP = N(6)-(1,2-dicarboxyethyl)-AMP + GDP + phosphate + 2 H(+) [RHEA:15753]
Step 2 of 2: adenylosuccinate lyase (EC 4.3.2.2). Genes: purB (MET9862_00039, A0A509E5Q2)
  (2S)-2-[5-amino-1-(5-phospho-beta-D-ribosyl)imidazole-4-carboxamido]succinate = 5-amino-1-(5-phospho-beta-D-ribosyl)imidazole-4-carboxamide + fumarate [RHEA:23920]
  N(6)-(1,2-dicarboxyethyl)-AMP = fumarate + AMP [RHEA:16853]
